# One carbon pool by folate - Psychrosphaera ytuae
KEGG pathway psym00670
Organism: Psychrosphaera ytuae (Prokaryotes > Bacteria > other Gammaproteobacteria > Psychrosphaera)
Genes are placed on KEGG's reference pathway by orthology. The organism may not use every step.
Class: Metabolism > Metabolism of cofactors and vitamins

[C1-unit interconversion, prokaryotes (module M00140, partly present)]
Step 1: Tetrahydrofolate <=> 5,10-Methylenetetrahydrofolate. 5,10-Methylenetetrahydrofolate + Glycine + H2O <=> Tetrahydrofolate + L-Serine (R00945, EC 2.1.2.1). Catalysed by glycine hydroxymethyltransferase: J1N51_14220.
Step 2: 5,10-Methylenetetrahydrofolate <=> 5,10-Methenyltetrahydrofolate. 5,10-Methylenetetrahydrofolate + NADP+ <=> 5,10-Methenyltetrahydrofolate + NADPH (R01220, EC 1.5.1.5). Catalysed by methylenetetrahydrofolate dehydrogenase (NADP+) / methenyltetrahydrofolate cyclohydrolase: folD (J1N51_14370).
Step 3: 5,10-Methenyltetrahydrofolate <=> 10-Formyltetrahydrofolate. 5,10-Methenyltetrahydrofolate + H2O <=> 10-Formyltetrahydrofolate + H+ (R01655, EC 3.5.4.9). Catalysed by methylenetetrahydrofolate dehydrogenase (NADP+) / methenyltetrahydrofolate cyclohydrolase: folD.
Step 4: 10-Formyltetrahydrofolate <=> Tetrahydrofolate. Reaction R00943. No gene is listed for this step.

[Further reactions]
* L-Methionine => S-Adenosyl-L-methionine. Orthophosphate + Diphosphate + S-Adenosyl-L-methionine <=> ATP + L-Methionine + H2O (R00177, EC 2.5.1.6). Catalysed by S-adenosylmethionine synthetase: metK (J1N51_03725).
* 5-Methyltetrahydrofolate <=> Tetrahydrofolate. 5-Methyltetrahydrofolate + L-Homocysteine <=> Tetrahydrofolate + L-Methionine (R00946, EC 2.1.1.13). Catalysed by 5-methyltetrahydrofolate--homocysteine methyltransferase: metH (J1N51_07190), J1N51_07195.
* Tetrahydrofolate <=> 5,10-Methylenetetrahydrofolate. [Protein]-S8-aminomethyldihydrolipoyllysine + Tetrahydrofolate <=> Dihydrolipoylprotein + 5,10-Methylenetetrahydrofolate + Ammonia (R04125, EC 2.1.2.10). Catalysed by glycine cleavage system T protein (aminomethyltransferase): gcvT (J1N51_03500).
* 5,10-Methylenetetrahydrofolate <=> Dihydrofolate. dUMP + 5,10-Methylenetetrahydrofolate <=> Dihydrofolate + dTMP (R02101, EC 2.1.1.45). Catalysed by thymidylate synthase: J1N51_05195.
* Dihydrofolate <=> Tetrahydrofolate. Tetrahydrofolate + NAD+ <=> Dihydrofolate + NADH + H+ (R00936, EC 1.5.1.3). Catalysed by dihydrofolate reductase: folA (J1N51_06795).
* Dihydrofolate <=> Tetrahydrofolate. Tetrahydrofolate + NADP+ <=> Dihydrofolate + NADPH + H+ (R00939, EC 1.5.1.3). Catalysed by dihydrofolate reductase: folA.
* 5,10-Methylenetetrahydrofolate => 5-Methyltetrahydrofolate. 5-Methyltetrahydrofolate + NAD+ <=> 5,10-Methylenetetrahydrofolate + NADH + H+ (R07168, EC 1.5.1.54). Catalysed by methylenetetrahydrofolate reductase (NADH): metF (J1N51_07455).
* 5,10-Methenyltetrahydrofolate => Folinic acid. Folinic acid <=> 5,10-Methenyltetrahydrofolate + H2O (R02300, EC 2.1.2.10). Catalysed by glycine cleavage system T protein (aminomethyltransferase): gcvT.
* Folinic acid => 5,10-Methenyltetrahydrofolate. ATP + Folinic acid + H+ <=> ADP + Orthophosphate + 5,10-Methenyltetrahydrofolate (R02301, EC 6.3.3.2). Catalysed by 5-formyltetrahydrofolate cyclo-ligase: J1N51_04405.
* 5,10-Methenyltetrahydrofolate => Tetrahydrofolate. 5'-Phosphoribosylglycinamide + 5,10-Methenyltetrahydrofolate + H2O <=> 5'-Phosphoribosyl-N-formylglycinamide + Tetrahydrofolate (R04326, EC 2.1.2.2). Catalysed by phosphoribosylglycinamide formyltransferase 1: purN (J1N51_04395).
* 10-Formyltetrahydrofolate <=> Tetrahydrofolate. 10-Formyltetrahydrofolate + 5'-Phosphoribosylglycinamide <=> Tetrahydrofolate + 5'-Phosphoribosyl-N-formylglycinamide (R04325, EC 2.1.2.2). Catalysed by phosphoribosylglycinamide formyltransferase 1: purN.
* 10-Formyltetrahydrofolate <=> Tetrahydrofolate. 10-Formyltetrahydrofolate + 1-(5'-Phosphoribosyl)-5-amino-4-imidazolecarboxamide <=> Tetrahydrofolate + 1-(5'-Phosphoribosyl)-5-formamido-4-imidazolecarboxamide (R04560, EC 2.1.2.3). Catalysed by phosphoribosylaminoimidazolecarboxamide formyltransferase / IMP cyclohydrolase: purH (J1N51_11655).
* Folate => Tetrahydrofolate. Tetrahydrofolate + 2 NAD+ <=> Folate + 2 NADH + 2 H+ (R00937, EC 1.5.1.3). Catalysed by dihydrofolate reductase: folA.
* Folate => Tetrahydrofolate. Tetrahydrofolate + 2 NADP+ <=> Folate + 2 NADPH + 2 H+ (R00940, EC 1.5.1.3). Catalysed by dihydrofolate reductase: folA.
* Folate <=> Dihydrofolate. Dihydrofolate + NAD+ <=> Folate + NADH + H+ (R02235, EC 1.5.1.3). Catalysed by dihydrofolate reductase: folA.
* Folate <=> Dihydrofolate. Dihydrofolate + NADP+ <=> Folate + NADPH + H+ (R02236, EC 1.5.1.3). Catalysed by dihydrofolate reductase: folA.

[Other genes on the map]
* gcvP (J1N51_03490): aminomethyl-transferring glycine dehydrogenase [K00281; EC 1.4.4.2]
* lpdA (J1N51_12300): dihydrolipoyl dehydrogenase [K00382; EC 1.8.1.4]
* gcvH (J1N51_03495): glycine cleavage system protein GcvH [K02437]

[Modules complete in this genome]
* Tetrahydrofolate biosynthesis, GTP => THF (M00126)
* Glycine cleavage system (M00621)
